One subsystem of EMBL GEMs Paenibacillus darwinianus Br, a genome-scale metabolic model of Paenibacillus darwinianus Br: 23 reactions and 15 genes.
The model file names no subsystems; reactions are grouped by the subsystem or pathway that their identifiers have in BiGG, VMH, KEGG or MetaCyc, so a group may be only a fragment of its pathway.

reaction | equation | compartment | EC | gene rule | PMID
Acetaldehyde reversible transport | Acetaldehyde [extracellular space] <-> Acetaldehyde [cytosol] | several | - | none (spontaneous) | -
Aspartate transport via proton symport (2 H) | L-Aspartate [extracellular space] + 2 H+ [extracellular space] -> L-Aspartate [cytosol] + 2 H+ [cytosol] | several | - | WP_036584427.1 | -
Benzoate transport (diffusion) | Benzoate [extracellular space] <-> Benzoate [cytosol] | several | - | none (spontaneous) | -
Lysine/Cadaverine antiporter | 1,5-Diaminopentane [cytosol] + H+ [extracellular space] + L-Lysine [extracellular space] -> H+ [cytosol] + L-Lysine [cytosol] + 1,5-Diaminopentane [extracellular space] | several | - | - | -
CO2 transporter via diffusion | CO2 [extracellular space] <-> CO2 [cytosol] | several | - | none (spontaneous) | -
Deoxyribose transport via ABC system | ATP [cytosol] + H2O [cytosol] + Deoxyribose [extracellular space] -> ADP [cytosol] + H+ [cytosol] + Phosphate [cytosol] + Deoxyribose [cytosol] | several | - | - | -
L-fucose transport via proton symport | L-Fucose [extracellular space] + H+ [extracellular space] <-> L-Fucose [cytosol] + H+ [cytosol] | several | - | - | -
Fumarate transport via proton symport (2 H) | Fumarate [extracellular space] + 2 H+ [extracellular space] -> Fumarate [cytosol] + 2 H+ [cytosol] | several | - | WP_036584427.1 | -
D-glucose transport in via proton symport | D-Glucose [extracellular space] + H+ [extracellular space] -> D-Glucose [cytosol] + H+ [cytosol] | several | - | WP_036584264.1 | -
Guanine reversible transport via proton symport | Guanine [extracellular space] + H+ [extracellular space] -> Guanine [cytosol] + H+ [cytosol] | several | - | WP_036582976.1 | -
H2O transport via diffusion | H2O [extracellular space] <-> H2O [cytosol] | several | - | none (spontaneous) | -
H2St | Hydrogen sulfide [extracellular space] <-> Hydrogen sulfide [cytosol] | several | - | none (spontaneous) | -
Hypoxanthine reversible transport via proton symport | H+ [extracellular space] + Hypoxanthine [extracellular space] -> H+ [cytosol] + Hypoxanthine [cytosol] | several | - | WP_036582976.1 | -
Potassium reversible transport  via proton symport | H+ [extracellular space] + Potassium [extracellular space] -> H+ [cytosol] + Potassium [cytosol] | several | - | WP_036584810.1 or (WP_036584810.1 and WP_036584812.1) | -
Malate transport via proton symport (2 H) | 2 H+ [extracellular space] + L-Malate [extracellular space] -> 2 H+ [cytosol] + L-Malate [cytosol] | several | - | WP_036584427.1 | -
D mannose transport in via proton symport | H+ [extracellular space] + D-Mannose [extracellular space] -> H+ [cytosol] + D-Mannose [cytosol] | several | - | WP_036584264.1 | -
Sodium proton antiporter  HNA is 11 | Sodium [cytosol] + H+ [extracellular space] -> H+ [cytosol] + Sodium [extracellular space] | several | - | WP_036583335.1 or WP_036583338.1 or WP_036583342.1 or WP_036583343.1 or WP_051588109.1 or WP_081793899.1 | -
Ammonia reversible transport | Ammonium [extracellular space] <-> Ammonium [cytosol] | several | - | WP_036584417.1 or WP_036666572.1 (can also be spontaneous) | -
O2 transport  diffusion | O2 [extracellular space] <-> O2 [cytosol] | several | - | none (spontaneous) | -
Pantothenate reversible transport via proton symport | H+ [extracellular space] + (R)-Pantothenate [extracellular space] <-> H+ [cytosol] + (R)-Pantothenate [cytosol] | several | - | WP_036582214.1 | -
Spermidine transport out via proton antiport | Spermidine [cytosol] + H+ [extracellular space] -> H+ [cytosol] + Spermidine [extracellular space] | several | - | WP_036580532.1 | -
Succinate transport via proton symport (2 H) | 2 H+ [extracellular space] + Succinate [extracellular space] -> 2 H+ [cytosol] + Succinate [cytosol] | several | - | WP_036584427.1 | -
Succinate transport via proton symport | H+ [extracellular space] + Succinate [extracellular space] <-> H+ [cytosol] + Succinate [cytosol] | several | - | WP_036584427.1 | -

Subsystem: Transport, extracellular